Tetrahydrofolate interconversion in Zingiber officinale

Class: One-carbon metabolism. Proteins placed by automatic annotation (unreviewed entries).

Member: glycine hydroxymethyltransferase (EC 2.1.2.1). Genes: ZIOFF_075327 (A0A8J5C0L7), ZIOFF_053040 (A0A8J5FI16), ZIOFF_034764 (A0A8J5G7V7), ZIOFF_031181 (A0A8J5GTF7), ZIOFF_025460 (A0A8J5GVX4), ZIOFF_025059 (A0A8J5H9U2)
  (6R)-5,10-methylene-5,6,7,8-tetrahydrofolate + glycine + H2O = (6S)-5,6,7,8-tetrahydrofolate + L-serine [RHEA:15481]
Member: methylenetetrahydrofolate reductase (NADH) (EC 1.5.1.54); methylenetetrahydrofolate reductase [NAD(P)H] (EC 1.5.1.20). Genes: ZIOFF_074664 (A0A8J5ES05), ZIOFF_020104 (A0A8J5HT32)
  (6S)-5-methyl-5,6,7,8-tetrahydrofolate + NAD(+) = (6R)-5,10-methylene-5,6,7,8-tetrahydrofolate + NADH + H(+) [RHEA:19821]
Other members. Genes: ZIOFF_068036 (A0A8J5C7N9), ZIOFF_062809 (A0A8J5F1M0), ZIOFF_047663 (A0A8J5FPW6), ZIOFF_038281 (A0A8J5G2D7), ZIOFF_031964 (A0A8J5GBJ6), ZIOFF_031400 (A0A8J5GM51), ZIOFF_028552 (A0A8J5GN86), ZIOFF_028971 (A0A8J5GWV0), ZIOFF_024415 (A0A8J5H0B6), ZIOFF_025332 (A0A8J5H1M2), ZIOFF_021404 (A0A8J5H3T5), ZIOFF_021586 (A0A8J5H430), ZIOFF_028219 (A0A8J5H5Q9), ZIOFF_010444 (A0A8J5HPH5), ZIOFF_006275 (A0A8J5HPK2), ZIOFF_008099 (A0A8J5IHN3), ZIOFF_060360 (A0A8J5KNY8), ZIOFF_050818 (A0A8J5KQM3), ZIOFF_050321 (A0A8J5KTK5), ZIOFF_036746 (A0A8J5KYW9), ZIOFF_028274 (A0A8J5L3F8), ZIOFF_039835 (A0A8J5L3L7), ZIOFF_039360 (A0A8J5L3T3), ZIOFF_032094 (A0A8J5L632)
